Organism: Filimonas lacunae NBRC 104114, genome GCF_002355595.1 (Bacteroidota); 10 of 12 orthologous groups of one pathway present.

- MetL1, Aspartate kinase (COG0527; EC 2.7.2.4): FLA_RS03180 (WP_076381994.1, 439 aa), FLA_RS20515 (WP_076382105.1, 419 aa), FLA_RS22060 (WP_076382557.1, 813 aa)
- Asd, Aspartate-semialdehyde dehydrogenase (COG0136; EC 1.2.1.11): FLA_RS25800 (WP_076375765.1, 329 aa)
- DapA, 4-hydroxy-tetrahydrodipicolinate synthase (COG0329; EC 4.3.3.7): FLA_RS18955 (WP_076378993.1, 294 aa), FLA_RS20935 (WP_076382179.1, 307 aa)
- DapB, 4-hydroxy-tetrahydrodipicolinate reductase (COG0289; EC 1.17.1.8): FLA_RS16225 (WP_076377514.1, 260 aa), FLA_RS20640 (WP_076382128.1, 238 aa)
- DapD, Tetrahydrodipicolinate N-succinyltransferase (COG2171; EC 2.3.1.117): FLA_RS19755 (WP_076379216.1, 270 aa)
- AbgB, N-acetyldiaminopimelate deacetylase (COG1473; EC 3.5.1.47): FLA_RS00935 (WP_076379418.1, 393 aa), FLA_RS06330 (WP_076380090.1, 436 aa), FLA_RS10290 (WP_076380384.1, 432 aa)
- DapF, Diaminopimelate epimerase (COG0253; EC 5.1.1.7): FLA_RS15455 (WP_076377778.1, 260 aa)
- LysA, Diaminopimelate decarboxylase (COG0019; EC 4.1.1.20): FLA_RS00875 (WP_076379811.1, 404 aa)
- ARO8, 2-aminoadipate aminotransferase (COG1167; EC 2.6.1.39): FLA_RS06885 (WP_144264062.1, 475 aa), FLA_RS06905 (WP_076379987.1, 503 aa), FLA_RS09750 (WP_076380291.1, 492 aa), FLA_RS11170 (WP_159445144.1, 472 aa), FLA_RS21255 (WP_084206504.1, 468 aa), FLA_RS26850 (WP_076376153.1, 479 aa)
- Saccharopine reductase, EC 1.5.1.10 (COG1748): FLA_RS11550 (WP_076380647.1, 439 aa)
Not found in this genome: LysX (COG0189), Lys2b (COG3320)

Pathway or system: Lysine biosynthesis.
